Organism: Asparagus officinalis
Source: MapMan bin assignment (PLAZA 5.0)

Phytochelatin synthase (1):
evm.TU.AsparagusV1_Unassigned.729.V1.1

Class lambda S-transferase (4):
evm.TU.AsparagusV1_05.123.V1.1, evm.TU.AsparagusV1_05.414.V1.1, evm.TU.AsparagusV1_05.431.V1.1, evm.TU.AsparagusV1_05.438.V1.1

MapMan bin: External stimuli response > toxic compounds > arsenic > glutathione-mediated detoxification
Identifier: 26.7.2.3
Parent bin: External stimuli response > toxic compounds > arsenic
Child terms with annotated genes: External stimuli response > toxic compounds > arsenic > glutathione-mediated detoxification > phytochelatin synthase (PCS) (1); External stimuli response > toxic compounds > arsenic > glutathione-mediated detoxification > class lambda glutathione S-transferase (4)
